Organism: Gossypium hirsutum
Source: MapMan bin assignment (PLAZA 5.0)

Component cpSRP43 (2):
Gohir.A03G206700, Gohir.D02G228100

Component cpSRP54 (2):
Gohir.A04G061900, Gohir.D04G098700

MapMan bin: Protein translocation > chloroplast > thylakoid membrane SRP insertion system > SRP43-SRP54 transit complex
Identifier: 23.1.7.3
Parent bin: Protein translocation > chloroplast > thylakoid membrane SRP insertion system
Child terms with annotated genes: Protein translocation > chloroplast > thylakoid membrane SRP insertion system > SRP43-SRP54 transit complex > component cpSRP43 (2); Protein translocation > chloroplast > thylakoid membrane SRP insertion system > SRP43-SRP54 transit complex > component cpSRP54 (2)
